EMBL GEMs Caloramator quimbayensis USBA 833: Cofactor and Prosthetic Group Biosynthesis
Organism: Caloramator quimbayensis USBA 833
81 reactions and 60 genes.
The model file names no subsystems; reactions are grouped by the subsystem or pathway that their identifiers have in BiGG, VMH, KEGG or MetaCyc, so a group may be only a fragment of its pathway.

reaction | equation | compartment | EC | gene rule | PMID
ADCL: 4-aminobenzoate synthase | 4-amino-4-deoxychorismate → 4-Aminobenzoate + H+ + Pyruvate | cytosol | 4.1.3.38 | WP_078695739.1 | -
DXPS: 1-deoxy-D-xylulose 5-phosphate synthase | Glyceraldehyde 3-phosphate + H+ + Pyruvate → CO2 + 1-deoxy-D-xylulose 5-phosphate | cytosol | 2.2.1.7 | WP_078695781.1 | -
DXPRIi: 1-deoxy-D-xylulose reductoisomerase | 1-deoxy-D-xylulose 5-phosphate + H+ + NADPH → 2-C-methyl-D-erythritol 4-phosphate + NADP+ | cytosol | 1.1.1.267 | WP_078696299.1 | -
MEPCT: 2-C-methyl-D-erythritol 4-phosphate cytidylyltransferase | 2-C-methyl-D-erythritol 4-phosphate + CTP + H+ → 4-(cytidine 5'-diphospho)-2-C-methyl-D-erythritol + Diphosphate | cytosol | 2.7.7.60 | WP_078697259.1 | -
CDPMEK: 4-(cytidine 5'-diphospho)-2-C-methyl-D-erythritol kinase | 4-(cytidine 5'-diphospho)-2-C-methyl-D-erythritol + ATP → 2-phospho-4-(cytidine 5'-diphospho)-2-C-methyl-D-erythritol + ADP + H+ | cytosol | 2.7.1.148 | WP_078695206.1 | -
MECDPS: 2-C-methyl-D-erythritol 2,4-cyclodiphosphate synthase | 2-phospho-4-(cytidine 5'-diphospho)-2-C-methyl-D-erythritol → 2-C-methyl-D-erythritol 2,4-cyclodiphosphate + CMP | cytosol | 4.6.1.12 | WP_078697258.1 | -
MECDPDH2: 2C-methyl-D-erythritol 2,4 cyclodiphosphate dehydratase | 2-C-methyl-D-erythritol 2,4-cyclodiphosphate + NADH → 1-hydroxy-2-methyl-2-(E)-butenyl 4-diphosphate + H2O + NAD+ | cytosol | - | WP_078696297.1 | -
DMPPS: 1-hydroxy-2-methyl-2-(E)-butenyl 4-diphosphate reductase (dmpp) | H+ + 1-hydroxy-2-methyl-2-(E)-butenyl 4-diphosphate + NADH → Dimethylallyl diphosphate + H2O + NAD+ | cytosol | 1.17.1.2 | WP_078695876.1 | -
DMATT: Dimethylallyltranstransferase | Dimethylallyl diphosphate + Isopentenyl diphosphate → Geranyl diphosphate + Diphosphate | cytosol | 2.5.1.1 | WP_078695779.1 | -
GRTT: Geranyltranstransferase | Geranyl diphosphate + Isopentenyl diphosphate → Farnesyl diphosphate + Diphosphate | cytosol | 2.5.1.10 | WP_078695779.1 | -
OCTDPS: Octaprenyl pyrophosphate synthase | Farnesyl diphosphate + 5 Isopentenyl diphosphate → All-trans-Octaprenyl diphosphate + 5 Diphosphate | cytosol | 2.5.1.90 | - | -
DHNAOT: 1,4-dihydroxy-2-naphthoate octaprenyltransferase | 1,4-Dihydroxy-2-naphthoate + All-trans-Octaprenyl diphosphate → 2-Demethylmenaquinone 8 + CO2 + H+ + Diphosphate | cytosol | - | WP_078695478.1 | -
AMMQT8_2: S-adenosylmethione:2-demethylmenaquinone methyltransferase | 2-Demethylmenaquinone 8 + S-Adenosyl-L-methionine → S-Adenosyl-L-homocysteine + H+ + Menaquinone 8 | cytosol | - | - | -
UDCPDPS: Undecaprenyl diphosphate synthase | Farnesyl diphosphate + 8 Isopentenyl diphosphate → 8 Diphosphate + Undecaprenyl diphosphate | cytosol | 2.5.1, 2.5.1.31, 2.5.1. | WP_078696302.1 | -
IPDPS: 1-hydroxy-2-methyl-2-(E)-butenyl 4-diphosphate reductase (ipdp) | H+ + 1-hydroxy-2-methyl-2-(E)-butenyl 4-diphosphate + NADH → H2O + Isopentenyl diphosphate + NAD+ | cytosol | 1.17.1.2 | WP_078695876.1 | -
PDX5PS: Pyridoxine 5'-phosphate synthase | 1-deoxy-D-xylulose 5-phosphate + NAD+ + O-Phospho-4-hydroxy-L-threonine → CO2 + H+ + 2 H2O + NADH + Pyridoxine 5'-phosphate + Phosphate | cytosol | - | WP_078696988.1 | -
PDX5POi: Pyridoxine 5'-phosphate oxidase | O2 + Pyridoxine 5'-phosphate → Hydrogen peroxide + Pyridoxal 5'-phosphate | cytosol | 1.4.3.5 | WP_078696394.1 | -
ALATA_L2: Alanine transaminase | L-Alanine + Pyridoxal 5'-phosphate → Pyridoxamine 5'-phosphate + Pyruvate | cytosol | - | - | -
PYAM5PO: Pyridoxamine 5'-phosphate oxidase | H2O + O2 + Pyridoxamine 5'-phosphate → Hydrogen peroxide + Ammonium + Pyridoxal 5'-phosphate | cytosol | 1.4.3.5 | WP_078696394.1 | -
PDXPP: Pyridoxine 5-phosphate phosphatase | H2O + Pyridoxine 5'-phosphate → Phosphate + Pyridoxine | cytosol | 3.1.3.74 | WP_078696944.1 | -
PYDXNK: Pyridoxine kinase | ATP + Pyridoxine → ADP + H+ + Pyridoxine 5'-phosphate | cytosol | 2.7.1.35 | - | -
THZPSN: Thiazole phosphate synthesis | ATP + L-Cysteine + 1-deoxy-D-xylulose 5-phosphate + L-Tyrosine → 4-Methyl-5-(2-phosphoethyl)-thiazole + L-Alanine + AMP + CO2 + H+ + H2O + Diphosphate + 4-Hydroxy-benzyl alcohol | cytosol | - | WP_078695303.1 or (WP_078695686.1 and WP_078695697.1) | -
TMPPP: Thiamine-phosphate diphosphorylase | 2-Methyl-4-amino-5-hydroxymethylpyrimidine diphosphate + 4-Methyl-5-(2-phosphoethyl)-thiazole + H+ → Diphosphate + Thiamin monophosphate | cytosol | 2.5.1.3 | WP_078695429.1 | -
TMPK: Thiamine-phosphate kinase | ATP + Thiamin monophosphate → ADP + Thiamine diphosphate | cytosol | 2.7.4.16 | - | -
AMPMS2: 4-amino-2-methyl-5-phosphomethylpyrimidine synthetase | 5-amino-1-(5-phospho-D-ribosyl)imidazole + H2O + NAD+ → 4-Amino-2-methyl-5-phosphomethylpyrimidine + 2 Formate + 3 H+ + NADH | cytosol | - | - | -
PMPK: Phosphomethylpyrimidine kinase | 4-Amino-2-methyl-5-phosphomethylpyrimidine + ATP → 2-Methyl-4-amino-5-hydroxymethylpyrimidine diphosphate + ADP | cytosol | 2.7.4.7 | WP_078695426.1 | -
ASP1DC: Aspartate 1-decarboxylase | L-Aspartate + H+ → Beta-Alanine + CO2 | cytosol | 4.1.1.15 | WP_078695352.1 | -
PANTS: Pantothenate synthase | Beta-Alanine + ATP + (R)-Pantoate → AMP + H+ + (R)-Pantothenate + Diphosphate | cytosol | 6.3.2.1 | WP_078695351.1 | -
PNTK: Pantothenate kinase | ATP + (R)-Pantothenate → D-4'-Phosphopantothenate + ADP + H+ | cytosol | 2.7.1.33 | WP_078695743.1 or WP_078697849.1 | -
PPNCL2: Phosphopantothenate-cysteine ligase | D-4'-Phosphopantothenate + CTP + L-Cysteine → N-((R)-4-Phosphopantothenoyl)-L-cysteine + CMP + H+ + Diphosphate | cytosol | 6.3.2.5 | WP_078696806.1 | -
PPCDC: Phosphopantothenoylcysteine decarboxylase | N-((R)-4-Phosphopantothenoyl)-L-cysteine + H+ → CO2 + Pantetheine 4'-phosphate | cytosol | 4.1.1.36 | WP_078696806.1 | -
PTPATi: Pantetheine-phosphate adenylyltransferase | ATP + H+ + Pantetheine 4'-phosphate → Dephospho-CoA + Diphosphate | cytosol | 2.7.7.3 | WP_078696790.1 | -
DPCOAK: Dephospho-CoA kinase | ATP + Dephospho-CoA → ADP + CoA + H+ | cytosol | 2.7.1.24 | WP_078697774.1 | -
ASPO6: L-aspartate oxidase | L-Aspartate + O2 → H+ + Hydrogen peroxide + Iminoaspartate | cytosol | 1.4.3.16 | - | -
QULNS: Quinolinate synthase | Dihydroxyacetone phosphate + Iminoaspartate → 2 H2O + Phosphate + Quinolinate | cytosol | 2.5.1.72 | WP_078695355.1 | -
NNDPR: Nicotinate-nucleotide diphosphorylase (carboxylating) | 2 H+ + 5-Phospho-alpha-D-ribose 1-diphosphate + Quinolinate → CO2 + Nicotinate D-ribonucleotide + Diphosphate | cytosol | 2.4.2.19 | WP_078695353.1 | -
BTS3r: Biotin synthase | Dethiobiotin + 2 Sulfur ⇌ Biotin + Hydrogen sulfide | cytosol | 2.8.1.6 | WP_078695101.1 | -
CPMPS: Cyclic pyranopterin monophosphate synthase | GTP + H2O → Cyclic pyranopterin monophosphate + Diphosphate | cytosol | 4.1.99.18 | WP_078696946.1 and WP_078697131.1 | -
MPTS: Molybdopterin synthase | Cyclic pyranopterin monophosphate + Cu2+ + 2 MoaD Protein with thiocarboxylate → 5 H+ + 2 MoaD Protein with carboxylate + Molybdopterin | cytosol | - | - | -
MPTSS: Molybdopterin synthase sulfurylase | ATP + H+ + MoaD Protein with carboxylate → MoaD Protein with bound AMP + Diphosphate | cytosol | - | WP_078695686.1 or WP_078697159.1 | -
MOADSUx: MoaD sulfuration (nadh, assumed) | IscS with bound sulfur + MoaD Protein with bound AMP + NADH → AMP + IscS sulfur acceptor protein + MoaD Protein with thiocarboxylate + NAD+ | cytosol | - | - | -
ICYSDS: ISC Cysteine desulfuration | L-Cysteine + IscS sulfur acceptor protein → L-Alanine + IscS with bound sulfur | cytosol | - | WP_078695722.1 | -
MPTAT: Molybdopterin adenylyltransferase | ATP + H+ + Molybdopterin → Adenylated molybdopterin + Diphosphate | cytosol | 2.7.7.75 | WP_078697127.1 | -
MOCOS: Molybdenum cofactor synthase | 2 H+ + Molybdate + Adenylated molybdopterin → AMP + Cu2+ + H2O + Molybdenum cofactor | cytosol | - | WP_078697128.1 | -
MOCDS: Molybdopterin cytidine dinucleotide synthase | CTP + H+ + Molybdenum cofactor → Molybdopterin cytosine dinucleotide + Diphosphate | cytosol | - | WP_078697490.1 | -
DB4PS: 3,4-Dihydroxy-2-butanone-4-phosphate synthase | D-Ribulose 5-phosphate → 3,4-dihydroxy-2-butanone 4-phosphate + Formate + H+ | cytosol | 4.1.99.12 | WP_078695431.1 | -
RBFSa: Riboflavin synthase | 4-(1-D-Ribitylamino)-5-aminouracil + 3,4-dihydroxy-2-butanone 4-phosphate → 6,7-Dimethyl-8-(1-D-ribityl)lumazine + 2 H2O + Phosphate | cytosol | 2.5.1.78 | WP_078695432.1 or (WP_078695430.1 and WP_078695432.1) | -
RBFSb: Riboflavin synthase | 2 6,7-Dimethyl-8-(1-D-ribityl)lumazine → 4-(1-D-Ribitylamino)-5-aminouracil + Riboflavin | cytosol | 2.5.1.9 | WP_078695430.1 or (WP_078695430.1 and WP_078695432.1) | -
RBFK: Riboflavin kinase | ATP + Riboflavin → ADP + FMN + H+ | cytosol | 2.7.1.26 | WP_078696286.1 | -
FMNAT: FMN adenylyltransferase | ATP + FMN + H+ → FAD + Diphosphate | cytosol | 2.7.7.2 | WP_078696286.1 | -
FMNRx: FMN reductase | FMN + H+ + NADH → Reduced FMN + NAD+ | cytosol | 1.5.1.42 | WP_078697507.1 | -
DHFS: Dihydrofolate synthase | ATP + Dihydropteroate + L-Glutamate → ADP + 7,8-Dihydrofolate + H+ + Phosphate | cytosol | 6.3.2.17 | WP_078696520.1 | -
DHFR: Dihydrofolate reductase | 7,8-Dihydrofolate + H+ + NADPH ⇌ NADP+ + 5,6,7,8-Tetrahydrofolate | cytosol | 1.5.1.3 | - | -
E4PD: Erythrose 4-phosphate dehydrogenase | D-Erythrose 4-phosphate + H2O + NAD+ ⇌ 4-Phospho-D-erythronate + 2 H+ + NADH | cytosol | 1.2.1.72 | WP_078696963.1 | -
PERD: Erythronate 4-phosphate (4per) dehydrogenase | 4-Phospho-D-erythronate + NAD+ ⇌ H+ + NADH + 2-Oxo-3-hydroxy-4-phosphobutanoate | cytosol | 1.1.1.290 | - | -
OHPBAT: O-Phospho-4-hydroxy-L-threonine:2-oxoglutarate aminotransferase | L-Glutamate + 2-Oxo-3-hydroxy-4-phosphobutanoate ⇌ 2-Oxoglutarate + O-Phospho-4-hydroxy-L-threonine | cytosol | 2.6.1.52 | - | -
4HTHRS: 4-Hydroxy-L-threonine synthase | H2O + O-Phospho-4-hydroxy-L-threonine → 4-Hydroxy-L-threonine + Phosphate | cytosol | 4.2.3.1 | WP_078696480.1 | -
4HTHRK: 4-Hydroxy-L-threonine kinase | 4-Hydroxy-L-threonine + ATP → ADP + H+ + O-Phospho-4-hydroxy-L-threonine | cytosol | 2.7.1 | - | -
GTHOr: Glutathione oxidoreductase | Oxidized glutathione + H+ + NADPH ⇌ 2 Reduced glutathione + NADP+ | cytosol | 1.8.1.7 | - | -
GTPCI: GTP cyclohydrolase I | GTP + H2O → 2-Amino-4-hydroxy-6-(erythro-1,2,3-trihydroxypropyl)dihydropteridine triphosphate + Formate + H+ | cytosol | 3.5.4.16 | WP_078697815.1 | -
DNTPPA: Dihydroneopterin triphosphate pyrophosphatase | 2-Amino-4-hydroxy-6-(erythro-1,2,3-trihydroxypropyl)dihydropteridine triphosphate + H2O → Dihydroneopterin monophosphate + H+ + Diphosphate | cytosol | 3.6.1.67 | WP_078696418.1 or WP_078696545.1 or WP_078697844.1 | -
DNMPPA: Dihydroneopterin monophosphate dephosphorylase | Dihydroneopterin monophosphate + H2O → Dihydroneopterin + Phosphate | cytosol | 3.6.1.- | WP_078696418.1 or WP_078697844.1 or WP_078697862.1 | -
GTPCII2: GTP cyclohydrolase II (25drapp) | GTP + 3 H2O → 2,5-Diamino-6-(ribosylamino)-4-(3H)-pyrimidinone 5'-phosphate + Formate + 2 H+ + Diphosphate | cytosol | 3.5.4.25 | WP_078695431.1 | -
DHPPDA2: Diaminohydroxyphosphoribosylaminopryrimidine deaminase (25drapp) | 2,5-Diamino-6-(ribosylamino)-4-(3H)-pyrimidinone 5'-phosphate + H+ + H2O → 5-Amino-6-(5'-phosphoribosylamino)uracil + Ammonium | cytosol | 3.5.4.26 | - | -
APRAUR: 5-amino-6-(5-phosphoribosylamino)uracil reductase | 5-Amino-6-(5'-phosphoribosylamino)uracil + H+ + NADPH → 5-Amino-6-(5'-phosphoribitylamino)uracil + NADP+ | cytosol | 1.1.1.193 | WP_078695474.1 | -
PMDPHT: Pyrimidine phosphatase | 5-Amino-6-(5'-phosphoribitylamino)uracil + H2O → 4-(1-D-Ribitylamino)-5-aminouracil + Phosphate | cytosol | 3.1.3.- | - | -
GTPDPK: GTP diphosphokinase | ATP + GTP → AMP + Guanosine 3'-diphosphate 5'-triphosphate + H+ | cytosol | 2.7.6.5 | WP_078695679.1 or WP_078695948.1 | -
GDPTPDP: Guanosine 3'-diphosphate 5'-triphosphate 3'-diphosphatase | Guanosine 3'-diphosphate 5'-triphosphate + H2O → GTP + Diphosphate | cytosol | 3.1.7.2 | - | -
HETZK: Hydroxyethylthiazole kinase | 4-Methyl-5-(2-hydroxyethyl)-thiazole + ATP → 4-Methyl-5-(2-phosphoethyl)-thiazole + ADP + H+ | cytosol | 2.7.1.50 | WP_078695428.1 | -
HMPK1: Hydroxymethylpyrimidine kinase (ATP) | 4-Amino-5-hydroxymethyl-2-methylpyrimidine + ATP → 4-Amino-2-methyl-5-phosphomethylpyrimidine + ADP + H+ | cytosol | 2.7.1.49 | WP_078695426.1 | -
ICHORS: Isochorismate synthase | Chorismate ⇌ Isochorismate | cytosol | 5.4.4.2 | - | -
MOHMT: 3-methyl-2-oxobutanoate hydroxymethyltransferase | 3-Methyl-2-oxobutanoate + H2O + 5,10-Methylenetetrahydrofolate → 2-Dehydropantoate + 5,6,7,8-Tetrahydrofolate | cytosol | 2.1.2.11 | WP_078695350.1 | -
DPR: 2-dehydropantoate 2-reductase | 2-Dehydropantoate + H+ + NADPH → NADP+ + (R)-Pantoate | cytosol | 1.1.1.169 | WP_078696367.1 | -
NADDP: NAD diphosphatase | H2O + NAD+ → AMP + 2 H+ + NMN | cytosol | 3.6.1.9 | WP_078696549.1 | -
NMNAT: Nicotinamide-nucleotide adenylyltransferase | ATP + H+ + NMN → NAD+ + Diphosphate | cytosol | 2.7.7.18 | WP_078697089.1 | -
NADK: NAD kinase | ATP + NAD+ → ADP + H+ + NADP+ | cytosol | 2.7.1.23 | WP_078695784.1 | -
NADS1: NAD synthase (nh3) | ATP + Deamino-NAD+ + Ammonium → AMP + H+ + NAD+ + Diphosphate | cytosol | 6.3.1.5 | WP_078695094.1 | -
NNAM: Nicotinamidase | H2O + Nicotinamide → Nicotinate + Ammonium | cytosol | 3.5.1.19 | - | -
SUCBZS: O-succinylbenzoate-CoA synthase | 2-Succinyl-6-hydroxy-2,4-cyclohexadiene-1-carboxylate → H2O + O-Succinylbenzoate | cytosol | 4.2.1.113 | WP_078695302.1 | -
SUCBZL: O-succinylbenzoate-CoA ligase | ATP + CoA + O-Succinylbenzoate → AMP + Diphosphate + O-Succinylbenzoyl-CoA | cytosol | 6.2.1.26 | - | -
NPHS: Naphthoate synthase | O-Succinylbenzoyl-CoA → CoA + 1,4-Dihydroxy-2-naphthoate | cytosol | 4.1.3.36 | - | -